DUMP biosynthesis in Leucobacter viscericola

Class: Pyrimidine metabolism. Proteins placed by automatic annotation (unreviewed entries).

Sub-pathway: dUMP from dCTP
Step 1 of 1: dCTP deaminase (dUMP-forming) (EC 3.5.4.30). Genes: dcd (G7068_10095, A0A6G7XFX0)
  dCTP + 2 H2O = dUMP + NH4(+) + diphosphate [RHEA:19205]

Sub-pathway: dUMP from dCTP (dUTP route)
Step 2 of 2: dUTP diphosphatase (EC 3.6.1.23). Genes: dut (G7068_01300, A0A6G7XBW5)
  dUTP + H2O = dUMP + diphosphate + H(+) [RHEA:10248]
